L-histidine degradation into L-glutamate in Xenorhabdus japonica

Class: Amino-acid degradation. Proteins placed by automatic annotation (unreviewed entries).

Sub-pathway: N-formimidoyl-L-glutamate from L-histidine
Step 1 of 3: histidine ammonia-lyase (EC 4.3.1.3). Genes: hutH (SAMN05421579_1477, A0A1I5DW21)
  L-histidine = trans-urocanate + NH4(+) [RHEA:21232]
Step 2 of 3: urocanate hydratase (EC 4.2.1.49). Genes: hutU (SAMN05421579_1478, A0A1I5DW71)
  4-imidazolone-5-propanoate = trans-urocanate + H2O [RHEA:13101]
Step 3 of 3: imidazolonepropionase (EC 3.5.2.7). Genes: hutI (SAMN05421579_14712, A0A1I5DWC6)
  4-imidazolone-5-propanoate + H2O = N-formimidoyl-L-glutamate [RHEA:23660]

Sub-pathway: L-glutamate from N-formimidoyl-L-glutamate (hydrolase route)
Step 1 of 1: formimidoylglutamase (EC 3.5.3.8). Genes: hutG (SAMN05421579_14711, A0A1I5DW97)
  N-formimidoyl-L-glutamate + H2O = formamide + L-glutamate [RHEA:22492]
